Tricarboxylic acid cycle in Legionella spiritensis

Class: Carbohydrate metabolism. Proteins placed by automatic annotation (unreviewed entries).

Sub-pathway: isocitrate from oxaloacetate
Step 1 of 2: citrate synthase (unknown stereospecificity) (EC 2.3.3.16); citrate (Si)-synthase (EC 2.3.3.1). Genes: gltA (Lspi_1479, A0A0W0Z486)
  oxaloacetate + acetyl-CoA + H2O = citrate + CoA + H(+) [RHEA:16845]
Step 1 of 2: citrate synthase (unknown stereospecificity) (EC 2.3.3.16); citrate (Si)-synthase (EC 2.3.3.1); 2-methylcitrate synthase (EC 2.3.3.5). Genes: prpC (Lspi_2430, A0A0W0YY91)
  oxaloacetate + acetyl-CoA + H2O = citrate + CoA + H(+) [RHEA:16845]
  propanoyl-CoA + oxaloacetate + H2O = (2S,3S)-2-methylcitrate + CoA + H(+) [RHEA:23780]
Step 2 of 2: aconitate hydratase (EC 4.2.1.3); 2-methylisocitrate dehydratase (EC 4.2.1.99). Genes: acnA (Lspi_0778, A0A0W0Z7R1)
  citrate = D-threo-isocitrate [RHEA:10336]
  (2S,3R)-3-hydroxybutane-1,2,3-tricarboxylate = 2-methyl-cis-aconitate + H2O [RHEA:17941]

Sub-pathway: succinate from succinyl-CoA (ligase route)
Step 1 of 1: succinate--CoA ligase (ADP-forming) (EC 6.2.1.5); succinate--CoA ligase (GDP-forming) (EC 6.2.1.4). Genes: sucD (Lspi_0847, A0A0W0Z6A3), sucC (Lspi_0848, A0A0W0Z6F7)
  succinate + ATP + CoA = succinyl-CoA + ADP + phosphate [RHEA:17661]
  GTP + succinate + CoA = succinyl-CoA + GDP + phosphate [RHEA:22120]

Sub-pathway: fumarate from succinate (eukaryal route)
Step 1 of 1: succinate dehydrogenase (EC 1.3.5.1). Genes: sdhA_2 (Lspi_0852, A0A0W0Z6E3)
  a quinone + succinate = fumarate + a quinol [RHEA:40523]

Sub-pathway: (S)-malate from fumarate
Step 1 of 1: fumarate hydratase (EC 4.2.1.2). Genes: fumC (Lspi_0103, A0A0W0ZB65)
  (S)-malate = fumarate + H2O [RHEA:12460]

Not placed at a step:
Other members. Genes: sdhD (Lspi_0853, A0A0W0Z6X6)
